Pathway: Inositol phosphate metabolism - Streptomyces rimosus
KEGG pathway srim00562
Organism: Streptomyces rimosus (Prokaryotes > Bacteria > Actinomycetota > Streptomyces)
Projected from a reference pathway through KEGG orthologs, so not all of it need apply to this organism.
Class: Metabolism > Carbohydrate metabolism

Reactions:
- 1D-myo-Inositol 3-phosphate => myo-Inositol. 1D-myo-Inositol 3-phosphate + H2O <=> myo-Inositol + Orthophosphate (R01187, EC 3.1.3.25). Catalysed by myo-inositol-1(or 4)-monophosphatase: CP984_40245, CP984_07505, CP984_09845, CP984_33585.
- 1-Phosphatidyl-D-myo-inositol => Inositol 1-phosphate. 1-Phosphatidyl-D-myo-inositol + H2O <=> Inositol 1-phosphate + 1,2-Diacyl-sn-glycerol (R03332, EC 3.1.4.3, 4.6.1.13). Catalysed by phospholipase C: CP984_38585, CP984_06460, CP984_11610; 1-phosphatidylinositol phosphodiesterase: CP984_04985.
- Inositol 1-phosphate => myo-Inositol. Inositol 1-phosphate + H2O <=> myo-Inositol + Orthophosphate (R01185, EC 3.1.3.25). Catalysed by myo-inositol-1(or 4)-monophosphatase: CP984_40245, CP984_07505, CP984_09845, CP984_33585.
- myo-Inositol <=> 2,4,6/3,5-Pentahydroxycyclohexanone. myo-Inositol + NAD+ <=> 2,4,6/3,5-Pentahydroxycyclohexanone + NADH + H+ (R01183, EC 1.1.1.18). Catalysed by myo-inositol 2-dehydrogenase / D-chiro-inositol 1-dehydrogenase: CP984_26370, CP984_26395.
- 2,4,6/3,5-Pentahydroxycyclohexanone <=> 3D-3,5/4-Trihydroxycyclohexane-1,2-dione. 2,4,6/3,5-Pentahydroxycyclohexanone <=> 3D-3,5/4-Trihydroxycyclohexane-1,2-dione + H2O (R02782, EC 4.2.1.44). Catalysed by inosose dehydratase: CP984_26400.
- 3D-3,5/4-Trihydroxycyclohexane-1,2-dione => 5-Deoxy-D-glucuronate. 3D-3,5/4-Trihydroxycyclohexane-1,2-dione + H2O <=> 5-Deoxy-D-glucuronate (R08603, EC 3.7.1.22). Catalysed by 3D-(3,5/4)-trihydroxycyclohexane-1,2-dione acylhydrolase (decyclizing): iolD (CP984_26420).
- 5-Deoxy-D-glucuronate <=> 2-Deoxy-5-keto-D-gluconic acid (R08503, EC 5.3.1.30). Catalysed by 5-deoxy-glucuronate isomerase: iolB (CP984_26415).
- 2-Deoxy-5-keto-D-gluconic acid => 2-Deoxy-5-keto-D-gluconic acid 6-phosphate. 2-Deoxy-5-keto-D-gluconic acid + ATP <=> 2-Deoxy-5-keto-D-gluconic acid 6-phosphate + ADP (R05661, EC 2.7.1.92). Catalysed by 5-dehydro-2-deoxygluconokinase: iolC (CP984_26405).
- 3-Oxopropanoate => Acetyl-CoA. 3-Oxopropanoate + CoA + NAD+ <=> Acetyl-CoA + CO2 + NADH + H+ (R00705, EC 1.2.1.18, 1.2.1.27). Catalysed by malonate-semialdehyde dehydrogenase (acetylating) / methylmalonate-semialdehyde dehydrogenase: mmsA (CP984_08875), mmsA (CP984_26425).
- 3-Oxopropanoate => Acetyl-CoA. 3-Oxopropanoate + CoA + NADP+ <=> Acetyl-CoA + CO2 + NADPH + H+ (R00706, EC 1.2.1.18). Catalysed by malonate-semialdehyde dehydrogenase (acetylating) / methylmalonate-semialdehyde dehydrogenase: mmsA.
- Glycerone phosphate => D-Glyceraldehyde 3-phosphate. D-Glyceraldehyde 3-phosphate <=> Glycerone phosphate (R01015, EC 5.3.1.1). Catalysed by triosephosphate isomerase (TIM): CP984_31310.
- 1D-myo-Inositol 3-phosphate => 1-Phosphatidyl-1D-myo-inositol 3-phosphate. 1D-myo-Inositol 3-phosphate + CDP-diacylglycerol <=> 1-Phosphatidyl-1D-myo-inositol 3-phosphate + CMP (R13328, EC 2.7.8.-). Catalysed by phosphatidylinositol phosphate synthase: CP984_34030.
- myo-Inositol 4-phosphate => myo-Inositol. myo-Inositol 4-phosphate + H2O <=> myo-Inositol + Orthophosphate (R01186, EC 3.1.3.25). Catalysed by myo-inositol-1(or 4)-monophosphatase: CP984_40245, CP984_07505, CP984_09845, CP984_33585.
- Phytic acid => D-myo-Inositol 1,2,4,5,6-pentakisphosphate. Phytic acid + H2O <=> D-myo-Inositol 1,2,4,5,6-pentakisphosphate + Orthophosphate (R03371, EC 3.1.3.8). Catalysed by 3-phytase: CP984_39095.
- D-Glucose 6-phosphate <=> 1D-myo-Inositol 3-phosphate (R07324, EC 5.5.1.4). Catalysed by myo-inositol-1-phosphate synthase: CP984_19560.
- 1D-chiro-Inositol <=> 1-Keto-D-chiro-inositol. 1D-chiro-Inositol + NAD+ <=> 1-Keto-D-chiro-inositol + NADH + H+ (R09951, EC 1.1.1.369). Catalysed by myo-inositol 2-dehydrogenase / D-chiro-inositol 1-dehydrogenase: CP984_26370, CP984_26395.

Compounds on the reference map, across all species:
Acetyl-CoA; D-Glucose 6-phosphate; Glycerone phosphate; D-Glyceraldehyde 3-phosphate; myo-Inositol; D-Glucuronate; 3-Oxopropanoate; D-Tagaturonate; 1,2-Diacyl-sn-glycerol; 2,4,6/3,5-Pentahydroxycyclohexanone; Inositol 1-phosphate; 1-Phosphatidyl-D-myo-inositol; Phytic acid; 1D-myo-Inositol 1,4-bisphosphate; 1D-myo-Inositol 1,3,4-trisphosphate; D-myo-Inositol 1,4,5-trisphosphate; 1D-myo-Inositol 1,3,4,5-tetrakisphosphate; 1-Phosphatidyl-1D-myo-inositol 4-phosphate; 1D-myo-Inositol 1,3,4,5,6-pentakisphosphate; myo-Inositol 4-phosphate; D-Bornesitol; L-Bornesitol; 1D-myo-Inositol 3-phosphate; D-myo-Inositol 1,3-bisphosphate; D-myo-Inositol 3,4-bisphosphate; 3D-3,5/4-Trihydroxycyclohexane-1,2-dione; 1D-myo-Inositol 1,3,4,6-tetrakisphosphate; 1D-myo-Inositol 3,4,5,6-tetrakisphosphate; 1-Phosphatidyl-1D-myo-inositol 3-phosphate; D-myo-Inositol 1,2,4,5,6-pentakisphosphate; Inositol 1,2,3,5,6-pentakisphosphate; 1-Phosphatidyl-D-myo-inositol 4,5-bisphosphate; Phosphatidylinositol-3,4,5-trisphosphate; scyllo-Inositol; 2-Deoxy-5-keto-D-gluconic acid; 2-Deoxy-5-keto-D-gluconic acid 6-phosphate; 1-Phosphatidyl-1D-myo-inositol 3,4-bisphosphate; 1D-myo-Inositol 1,4,5,6-tetrakisphosphate; 1-Phosphatidyl-1D-myo-inositol 3,5-bisphosphate; 1-Phosphatidyl-1D-myo-inositol 5-phosphate; 5-Deoxy-D-glucuronate; CDP-1L-myo-inositol; Bis(1L-myo-inositol)-3,1'-phosphate 1-phosphate; 1D-chiro-Inositol; 1-Keto-D-chiro-inositol; 3-Dehydro-scyllo-inosose; 5-Dehydro-L-gluconate

Related pathways:
- Glycolysis / Gluconeogenesis; Citrate cycle (TCA cycle); Pentose and glucuronate interconversions; Glycerophospholipid metabolism
